Tetrahydrofolate interconversion in Mycolicibacterium anyangense

Class: One-carbon metabolism. Proteins placed by automatic annotation (unreviewed entries).

Member: glycine hydroxymethyltransferase (EC 2.1.2.1). Genes: glyA (MANY_27100, A0A6N4WAH6)
  (6R)-5,10-methylene-5,6,7,8-tetrahydrofolate + glycine + H2O = (6S)-5,6,7,8-tetrahydrofolate + L-serine [RHEA:15481]
Member: methenyltetrahydrofolate cyclohydrolase (EC 3.5.4.9); methylenetetrahydrofolate dehydrogenase (NADP(+)) (EC 1.5.1.5). Genes: folD (MANY_51340, A0A6N4WHV5)
  (6R)-5,10-methenyltetrahydrofolate + H2O = (6R)-10-formyltetrahydrofolate + H(+) [RHEA:23700]
  (6R)-5,10-methylene-5,6,7,8-tetrahydrofolate + NADP(+) = (6R)-5,10-methenyltetrahydrofolate + NADPH [RHEA:22812]
